Glycerophospholipid metabolism in unclassified Prevotella (metagenomic species pangenome msp_0081)
Subsystem of Gut microbiome atlas model msp_0081, a genome-scale metabolic model of unclassified Prevotella (metagenomic species pangenome msp_0081). It holds 25 reactions.
The model file names no subsystems; reactions are grouped by the subsystem or pathway that their identifiers have in BiGG, VMH, KEGG or MetaCyc, so a group may be only a fragment of its pathway.

1. sn-Glycero-3-phosphocholine glycerophosphohydrolase, EC 3.1.4.2, 3.1.4.46
   H2O + Glycerophosphocholine => Glycerol-3-phosphate + Choline  (cytosol)

2. sn-Glycerol-3-phosphate:(acceptor) 2-oxidoreductase, EC 1.1.99.5
   FAD + Glycerol-3-phosphate <=> Glycerone-phosphate + FADH2  (cytosol)

3. sn-Glycerol-3-phosphate:NAD+ 2-oxidoreductase, EC 1.1.1.8, 1.1.1.94, 1.1.1.261
   NADH + H+ + Glycerone-phosphate => NAD + Glycerol-3-phosphate  (cytosol)

4. CTP:sn-glycerol-3-phosphate cytidylyltransferase, EC 2.7.7.39
   CTP + Glycerol-3-phosphate <=> PPi + CDPglycerol  (cytosol)

5. CDPdiacylglycerol:sn-glycerol-3-phosphate 3-phosphatidyltransferase, EC 2.7.8.5
   Glycerol-3-phosphate + CDP-diacylglycerol => CMP + Phosphatidylglycerophosphate  (cytosol)

6. Phosphatidylglycerophosphate phosphohydrolase, EC 3.1.3.27
   H2O + Phosphatidylglycerophosphate => Phosphate + H+ + Phosphatidylglycerol  (cytosol)

7. Phosphatidylglycerol cholinephosphohydrolase, EC 3.1.4.3
   H2O + Phosphatidylglycerol => Glycerol-3-phosphate + 1,2-Diacyl-sn-glycerol  (cytosol)

8. cardiolipin synthase, EC 2.7.8.-
   2 Phosphatidylglycerol <=> Glycerol + Cardiolipin  (cytosol)

9. sn-Glycerol-3-phosphate:NADP+ 2-oxidoreductase, EC 1.1.1.261, 1.1.1.94
   NADPH + H+ + Glycerone-phosphate => NADP + Glycerol-3-phosphate  (cytosol)

10. sn-Glycero-3-phosphoethanolamine glycerophosphohydrolase, EC 3.1.4.2, 3.1.4.46
   H2O + Glycerophosphoethanolamine => Glycerol-3-phosphate + Aminoethanol  (cytosol)

11. ATP:ethanolamine O-phosphotransferase, EC 2.7.1.82
   ATP + Aminoethanol => ADP + Phosphoethanolamine  (cytosol)

12. S-Adenosyl-L-methionine:ethanolamine-phosphate N-methyltransferase, EC 2.1.1.103
   S-Adenosyl-L-methionine + Phosphoethanolamine => S-Adenosyl-homocysteine + H+ + N-Methylethanolamine phosphate  (cytosol)

13. S-Adenosyl-L-methionine:phosphodimethylethanolamine, EC 2.1.1.103
   S-Adenosyl-homocysteine + H+ + Phosphocholine => S-Adenosyl-L-methionine + Phosphodimethylethanolamine  (cytosol)

14. S-Adenosyl-L-methionine:methylethanolamine phosphate, EC 2.1.1.103
   S-Adenosyl-L-methionine + N-Methylethanolamine phosphate => S-Adenosyl-homocysteine + H+ + Phosphodimethylethanolamine  (cytosol)

15. S-Adenosyl-L-methionine:phosphatidyl-N-methylethanolamine, EC 2.1.1.71
   S-Adenosyl-homocysteine + H+ + Lecithin => S-Adenosyl-L-methionine + Phosphatidyl-N-dimethylethanolamine  (cytosol)

16. S-Adenosyl-L-methionine:phosphatidylethanolamine N-methyltransferase, EC 2.1.1.17
   S-Adenosyl-L-methionine + Phosphatidylethanolamine => S-Adenosyl-homocysteine + H+ + Phosphatidyl-N-methylethanolamine  (cytosol)

17. S-Adenosyl-L-methionine:phosphatidyl-N-methylethanolamine, EC 2.1.1.71
   S-Adenosyl-L-methionine + Phosphatidyl-N-methylethanolamine <=> S-Adenosyl-homocysteine + Phosphatidyl-N-dimethylethanolamine  (cytosol)

18. Phosphatidylcholine phosphatidohydrolase, EC 3.1.4.4
   H2O + Lecithin => Choline + 1,2-diacyl-sn-glycerol 3-phosphate  (cytosol)

19. CTP:phosphatidate cytidyltransferase, EC 2.7.7.41
   CTP + 1,2-diacyl-sn-glycerol 3-phosphate <=> PPi + CDP-diacylglycerol  (cytosol)

20. Phosphatidylcholine cholinephosphohydrolase, EC 3.1.4.3
   H2O + Lecithin => Phosphocholine + 1,2-Diacyl-sn-glycerol  (cytosol)

21. CTP:choline-phosphate cytidylyltransferase, EC 2.7.7.15
   CTP + Phosphocholine <=> PPi + CDPcholine  (cytosol)

22. Phsophatidyl-L-serine carboxy-lyase, EC 4.1.1.65
   H+ + ps_BS => CO2 + Phosphatidylethanolamine  (cytosol)

23. Phosphatidylethanolamine phosphatidohydrolase, EC 3.1.4.4
   H2O + H+ + Phosphatidylethanolamine => Aminoethanol + 1,2-diacyl-sn-glycerol 3-phosphate  (cytosol)

24. Phosphatidylethanolamine cholinephosphohydrolase, EC 3.1.4.3
   H2O + H+ + Phosphatidylethanolamine => Phosphoethanolamine + 1,2-Diacyl-sn-glycerol  (cytosol)

25. rxn06233, EC 1.1.1.101
   NADPH + H+ + Acylglycerone phosphate => NADP + 1-Acyl-sn-glycerol 3-phosphate  (cytosol)